pyridine nucleotide cycling (plants)

Organism: Chlamydomonas reinhardtii
Source: ChlamyCyc 9.0 (computationally predicted pathway/genome database)

Reaction steps:
1. nicotinate + 5-phospho-α-D-ribose 1-diphosphate + ATP + H2O => β-nicotinate D-ribonucleotide + diphosphate + ADP + phosphate (EC 6.3.4.21; NICOTINATEPRIBOSYLTRANS-RXN)
   no enzyme is linked to this step in the database
   follows step 11, 2
2. β-nicotinate D-ribonucleotide + H2O => D-ribofuranose 5-phosphate + nicotinate + H+ (EC 3.2.2; RXN-8444)
   no enzyme is linked to this step in the database
   follows step 4
3. H+ + nicotinate + D-ribulose 1-phosphate => β-D-ribosylnicotinate + phosphate (EC 2.4.2; RXN-8442)
   no enzyme is linked to this step in the database
   follows step 11
4. β-D-ribosylnicotinate + ATP => H+ + β-nicotinate D-ribonucleotide + ADP (EC 2.7.1.173; RXN-8443)
   no enzyme is linked to this step in the database
5. H+ + ATP + β-nicotinate D-ribonucleotide => diphosphate + nicotinate adenine dinucleotide (EC 2.7.7.18; NICONUCADENYLYLTRAN-RXN)
   enzyme: nicotinate-mononucleotide adenylyltransferase, encoded by Cre14.g626950; evidence: computational
   enzyme: nicotinate-mononucleotide adenylyltransferase, encoded by Cre14.g626950; evidence: computational, experimental, PMID 20838591
   follows step 1
6. ATP + nicotinate adenine dinucleotide + L-glutamine + H2O => H+ + L-glutamate + AMP + diphosphate + NAD+ (EC 6.3.5.1; NAD-SYNTH-GLN-RXN)
   enzyme: NAD+ synthetase, glutamine dependent, encoded by Cre10.g435250; evidence: computational, experimental, PMID 20838591
   enzyme: NAD+ synthetase, glutamine dependent, encoded by Cre10.g435000, Cre10.g435250; evidence: computational
7. β-nicotinamide D-ribonucleotide + H2O => 1-(β-D ribofuranosyl)nicotinamide + phosphate (EC 3.1.3.5; RXN-5841)
   no enzyme is linked to this step in the database
   follows step 8
8. H2O + NAD+ => 2 H+ + β-nicotinamide D-ribonucleotide + AMP (EC 3.6.1.22; NADPYROPHOSPHAT-RXN)
   enzyme: NAD pyrophosphatase, encoded by Cre13.g582476, Cre03.g184400, Cre08.g367800, Cre02.g081300, Cre07.g336000, Cre09.g396900, Cre05.g247850; evidence: computational
   follows step 6
9. β-nicotinamide D-ribonucleotide + H2O => D-ribofuranose 5-phosphate + nicotinamide + H+ (EC 3.2.2.14, 3.2.2.6; NMNNUCLEOSID-RXN)
   no enzyme is linked to this step in the database
10. 1-(β-D ribofuranosyl)nicotinamide + H2O => D-ribofuranose + nicotinamide + H+ (EC 3.2.2.3; RXN-8441)
   no enzyme is linked to this step in the database
   follows step 7
11. nicotinamide + H2O => ammonium + nicotinate (EC 3.5.1.19; NICOTINAMID-RXN)
   enzyme: nicotinamidase, encoded by Cre09.g403034, Cre02.g081350; evidence: computational
   follows step 9

Genes (12): Cre14.g626950, Cre10.g435250, Cre10.g435000, Cre13.g582476, Cre03.g184400, Cre08.g367800, Cre02.g081300, Cre07.g336000, Cre09.g396900, Cre05.g247850, Cre09.g403034, Cre02.g081350

Identifier: PWY-5381
Pathway class: NAD Metabolism
Linked pathways: β-nicotinate D-ribonucleotide -> NAD de novo biosynthesis I (from aspartate)
Evidence: computational

Summary:
Supporting evidence for this pathway in Chlamydomonas reinhardtii: This pathway is on the list of Accept-If-Predicted Pathways (AIPP) generated for the COMET project, which includes pathways that are present widely throughout the plant kingdom. The AIPP list contains pathways that are automatically accepted if they are predicted for any plant species database. However, AIPP pathways are not automatically imported into databases if they are not predicted by the Pathologic program.

Summary from MetaCyc:

General Background

The pyridine nucleotide NAD and NADP are ubiquitous coenzymes that may have impact on virtually every metabolic pathway in the cell [PMID 16714307]. The biosynthesis of NAD in plants is realized via two major routes the de novo synthesis of NAD (see NAD de novo biosynthesis I (from aspartate)) and the pyridine nucleotide cycle (this pathway). The name of the latter was coined to summarize the various routes of degradation and salvage of pyridine compounds [PMID 4306794]. In dependence on the plant species investigated the pyridine nucleotide cycle may involve a varying number of steps emphasizing the flexibility of this pathway in response to organism-specific and/or environmental conditions [PMID 15837705]. 

The pyridine nucleotide cycling pathway ensures the homeostatic replenishment of NAD when the coenzyme has been involved in NAD consuming reactions. The pathway is fairly similar to the bacterial variant (NAD salvage pathway I (PNC VI cycle)) with the exception that some enzymes, e.g. NMN amidohydrolase, NAD synthase (NH3-dependent) have not been identified in plants, and that plants are capable of by-passing enzymes under certain conditions, hence conferring a broader adaptability [PMID 16714307]. 

About This Pathway

The anaplerotic enzyme of the pyridine nucleotide cycle is quinolinic acid phosphoribosyltransferase (QPRtase) (NAD de novo biosynthesis I (from aspartate)) forming β-nicotinate D-ribonucleotide (nicotinate mononucleotide, NaMN) which may be considered as the start compound of this cycle [PMID 11198422]. From there two different routes can be taken to produce nicotinate, an important intermediate that gives rise to several secondary metabolites, e.g. trigonelline (trigonelline biosynthesis). 

The enzyme catalyzing the direct conversion to nicotinate, i.e. NaMN nucleosidase (synonym NaMN glycohydrolase - NaMN-Ghase) has been partially purified from tobacco. The other route comprises several enzymatic steps that include the formation of the main intermediates nicotinate adenine dinucleotide (NaAD), NAD, nicotinamide mononucleotide (NMN) and nicotinamide. The enzyme that catalyzes the final step of the formation of nicotinate from nicotinamide, i.e. nicotinamidase has been identified in several plants [PMID 13790768, 15837705] indicating the main stream of this pathway. The reverse reaction catalyzed by nicotinamide phosphoribosyltransferase (NPRT) has not been detected in plants [PMID 15837705]. The final step closing the cycle by converting nicotinate to nicotinate mononucleotide (NaMN) is catalyzed by nicotinic acid phosphoribosyltransferase (Na-PRtase) [PMID 16658750]. This enzyme expressed a high affinity towards nicotinate but did not accept nicotinamide as its counterpart enzyme in animals.

The pathway displays two additional routes that can be taken to form either nicotinamide from NMN or nicotinate mononucleotide (NaMN) from nicotinate. Both form the nucleotide riboside intermediates that are catabolized by 5'-nucleotidase and NMN nucleosidase (via NMN riboside) and nucleoside phosphorylase and nicotinate ribose kinase (via nicotinate riboside), respectively. Some of those activities and the nucleoside ribosides have been found in plants [PMID 16714307, 15837705, 6295388] but the enzymes remain to be further characterized.
